# Cornified envelope formation - Polaribacter cellanae
KEGG pathway pcea04382
Organism: Polaribacter cellanae (Prokaryotes > Bacteria > Bacteroidota > Polaribacter)
Projected from a reference pathway through KEGG orthologs, so not all of it need apply to this organism.
Only part of this genome's gene assignments is listed here.
Class: Organismal Systems > Development and regeneration

## Genes
* J3359_16970: glycoside hydrolase family 30 protein [K01201; EC 3.2.1.45]
* hutH (J3359_15925): histidine ammonia-lyase [K01745; EC 4.3.1.3]
* J3359_05005: SDR family oxidoreductase [K04708; EC 1.1.1.102]
